Organism: Aeromonas molluscorum 848. Proteins placed by automatic annotation (unreviewed entries).

Other members. Genes: tyrA (G113_11561, R1H947)

Pathway: L-tyrosine biosynthesis (amino-acid biosynthesis) in Aeromonas molluscorum 848.
